Citrate cycle (TCA cycle) - Cryobacterium sp. LW097
KEGG pathway cry00020
Organism: Cryobacterium sp. LW097 (Prokaryotes > Bacteria > Actinomycetota > Cryobacterium)
The steps and any description are KEGG's general ones. This genome's genes are matched to them by orthology.
Class: Metabolism > Carbohydrate metabolism

Citrate cycle (TCA cycle, Krebs cycle) (module M00009, complete in this genome):
1) Acetyl-CoA + Oxaloacetate <=> Citrate. Citrate + CoA <=> Acetyl-CoA + H2O + Oxaloacetate (R00351, EC 2.3.3.1, 2.3.3.5). Catalysed by citrate synthase: B7495_05105; 2-methylcitrate synthase: B7495_03550.
2) Citrate <=> Isocitrate. Citrate <=> cis-Aconitate + H2O (R01325, EC 4.2.1.3). Catalysed by aconitate hydratase A / 2-methylisocitrate dehydratase: acnA (B7495_09430). Then: Isocitrate <=> cis-Aconitate + H2O (R01900, EC 4.2.1.3). Catalysed by aconitate hydratase A / 2-methylisocitrate dehydratase: acnA. Alternatively: Citrate <=> Isocitrate (R01324, EC 4.2.1.3). Catalysed by aconitate hydratase A / 2-methylisocitrate dehydratase: acnA.
3) Isocitrate => 2-Oxoglutarate. Isocitrate + NADP+ <=> Oxalosuccinate + NADPH + H+ (R01899, EC 1.1.1.42). Catalysed by isocitrate dehydrogenase: B7495_13880. Then: Oxalosuccinate <=> 2-Oxoglutarate + CO2 (R00268, EC 1.1.1.42). Catalysed by isocitrate dehydrogenase: B7495_13880. Alternatively: Isocitrate + NADP+ <=> 2-Oxoglutarate + CO2 + NADPH + H+ (R00267, EC 1.1.1.42). Catalysed by isocitrate dehydrogenase: B7495_13880.
4) 2-Oxoglutarate + Enzyme N6-(lipoyl)lysine => [Dihydrolipoyllysine-residue succinyltransferase] S-succinyldihydrolipoyllysine. 2-Oxoglutarate + Thiamin diphosphate <=> 3-Carboxy-1-hydroxypropyl-ThPP + CO2 (R00621, EC 1.2.4.2). Catalysed by multifunctional 2-oxoglutarate metabolism enzyme: B7495_03420. Then: 3-Carboxy-1-hydroxypropyl-ThPP + Enzyme N6-(lipoyl)lysine <=> [Dihydrolipoyllysine-residue succinyltransferase] S-succinyldihydrolipoyllysine + Thiamin diphosphate (R03316, EC 1.2.4.2). Catalysed by multifunctional 2-oxoglutarate metabolism enzyme: B7495_03420. Alternatively: 2-Oxoglutarate + Enzyme N6-(lipoyl)lysine <=> [Dihydrolipoyllysine-residue succinyltransferase] S-succinyldihydrolipoyllysine + CO2 (R01700, EC 1.2.4.2). Catalysed by multifunctional 2-oxoglutarate metabolism enzyme: B7495_03420.
5) [Dihydrolipoyllysine-residue succinyltransferase] S-succinyldihydrolipoyllysine <=> Succinyl-CoA + Enzyme N6-(dihydrolipoyl)lysine. Succinyl-CoA + Enzyme N6-(dihydrolipoyl)lysine <=> CoA + [Dihydrolipoyllysine-residue succinyltransferase] S-succinyldihydrolipoyllysine (R02570, EC 2.3.1.61). Catalysed by multifunctional 2-oxoglutarate metabolism enzyme: B7495_03420.
6) Enzyme N6-(dihydrolipoyl)lysine <=> Enzyme N6-(lipoyl)lysine. Enzyme N6-(dihydrolipoyl)lysine + NAD+ <=> Enzyme N6-(lipoyl)lysine + NADH + H+ (R07618, EC 1.8.1.4). Catalysed by dihydrolipoyl dehydrogenase: lpdA (B7495_08320).
7) Succinyl-CoA <=> Succinate. ATP + Succinate + CoA <=> ADP + Orthophosphate + Succinyl-CoA (R00405, EC 6.2.1.5). Catalysed by succinyl-CoA synthetase alpha subunit: B7495_13950; succinyl-CoA synthetase beta subunit: B7495_13955.
8) Succinate <=> Fumarate. Quinone + Succinate <=> Hydroquinone + Fumarate (R02164, EC 1.3.5.1). Catalysed by succinate dehydrogenase flavoprotein subunit: B7495_02845; succinate dehydrogenase iron-sulfur subunit: B7495_02840; succinate dehydrogenase cytochrome b subunit: sdhC (B7495_02855); succinate dehydrogenase membrane anchor subunit: B7495_02850.
9) Fumarate <=> (S)-Malate. (S)-Malate <=> Fumarate + H2O (R01082, EC 4.2.1.2). Catalysed by fumarate hydratase, class II: aspA (B7495_11595).
10) (S)-Malate => Oxaloacetate. (S)-Malate + NAD+ <=> Oxaloacetate + NADH + H+ (R00342, EC 1.1.1.37). Catalysed by malate dehydrogenase: B7495_04120. Alternatively: (S)-Malate + Quinone <=> Oxaloacetate + Hydroquinone (R00361, EC 1.1.5.4). Catalysed by malate dehydrogenase (quinone): B7495_02325.

Pyruvate oxidation, pyruvate => acetyl-CoA (module M00307, complete in this genome):
1) Pyruvate + Thiamin diphosphate => 2-(alpha-Hydroxyethyl)thiamine diphosphate. Pyruvate + Thiamin diphosphate <=> 2-(alpha-Hydroxyethyl)thiamine diphosphate + CO2 (R00014, EC 1.2.4.1). Catalysed by pyruvate dehydrogenase E1 component: aceE (B7495_08185).
2) 2-(alpha-Hydroxyethyl)thiamine diphosphate + Enzyme N6-(lipoyl)lysine <=> [Dihydrolipoyllysine-residue acetyltransferase] S-acetyldihydrolipoyllysine + Thiamin diphosphate (R03270, EC 1.2.4.1). Catalysed by pyruvate dehydrogenase E1 component: aceE.
3) [Dihydrolipoyllysine-residue acetyltransferase] S-acetyldihydrolipoyllysine <=> Acetyl-CoA + Enzyme N6-(dihydrolipoyl)lysine. Acetyl-CoA + Enzyme N6-(dihydrolipoyl)lysine <=> CoA + [Dihydrolipoyllysine-residue acetyltransferase] S-acetyldihydrolipoyllysine (R02569, EC 2.3.1.12). Catalysed by pyruvate dehydrogenase E2 component (dihydrolipoyllysine-residue acetyltransferase): sucB (B7495_08315).
- Alternative to steps 1-3: Pyruvate => Acetyl-CoA. Pyruvate + CoA + NAD+ <=> Acetyl-CoA + CO2 + NADH + H+ (R00209, EC 1.2.1.104). Catalysed by pyruvate dehydrogenase E1 component: aceE; dihydrolipoyl dehydrogenase: lpdA; pyruvate dehydrogenase E2 component (dihydrolipoyllysine-residue acetyltransferase): sucB.
4) Enzyme N6-(dihydrolipoyl)lysine <=> Enzyme N6-(lipoyl)lysine. Reaction R07618 (lpdA), as in step 6 of module M00009.

Further reactions:
- Oxaloacetate => Phosphoenolpyruvate. GTP + Oxaloacetate <=> GDP + Phosphoenolpyruvate + CO2 (R00431, EC 4.1.1.32). Catalysed by phosphoenolpyruvate carboxykinase (GTP): B7495_02720.
- Oxaloacetate => Phosphoenolpyruvate. ITP + Oxaloacetate <=> IDP + Phosphoenolpyruvate + CO2 (R00726, EC 4.1.1.32). Catalysed by phosphoenolpyruvate carboxykinase (GTP): B7495_02720.
- Pyruvate => Oxaloacetate. ATP + Pyruvate + HCO3- <=> ADP + Orthophosphate + Oxaloacetate (R00344, EC 6.4.1.1). Catalysed by pyruvate carboxylase: B7495_07605.

Modules complete in this genome:
- Citrate cycle, first carbon oxidation, oxaloacetate => 2-oxoglutarate (M00010)
- Citrate cycle, second carbon oxidation, 2-oxoglutarate => oxaloacetate (M00011)
- Gluconeogenesis, oxaloacetate => fructose-6P (M00003)
- Citrate cycle (TCA cycle, Krebs cycle) (M00009)
- Pyruvate oxidation, pyruvate => acetyl-CoA (M00307)
- Methylcitrate cycle (M00982)
